Phospholipid metabolism in Sulfuricella denitrificans skB26

Class: Lipid metabolism. Proteins placed by automatic annotation (unreviewed entries).

Member: acyl phosphate:glycerol-3-phosphate acyltransferase (EC 2.3.1.275). Genes: plsY (SCD_n02453, S6AAV0)
  an acyl phosphate + sn-glycerol 3-phosphate = a 1-acyl-sn-glycero-3-phosphate + phosphate [RHEA:34075]
Member: phosphate acyltransferase (EC 2.3.1.274). Genes: plsX (SCD_n01536, S6AC84)
  a fatty acyl-[ACP] + phosphate = an acyl phosphate + holo-[ACP] [RHEA:42292]
